Acetyl-CoA biosynthesis in Psychrobacter phenylpyruvicus

Class: Metabolic intermediate biosynthesis. Proteins placed by automatic annotation (unreviewed entries).

Sub-pathway: acetyl-CoA from acetate
Step 1 of 2: acetate kinase (EC 2.7.2.1). Genes: ackA (NCTC10526_02048, A0A379LMK8)
  acetate + ATP = acetyl phosphate + ADP [RHEA:11352]
Step 2 of 2: phosphate acetyltransferase (EC 2.3.1.8). Genes: pta (NCTC10526_02049, A0A379LPF4)
  acetyl-CoA + phosphate = acetyl phosphate + CoA [RHEA:19521]
